A KEGG organism pathway
Organism: Falco rusticolus (gyrfalcon) (Eukaryotes > Animals > Birds > Falconiformes)
Projected from a reference pathway through KEGG orthologs, so not all of it need apply to this organism.
Only part of this genome's gene assignments is listed here.

Reaction sequence 1
(1) sn-Glycerol 3-phosphate => 1-Acyl-sn-glycerol 3-phosphate. sn-Glycerol 3-phosphate + Acyl-CoA <=> 1-Acyl-sn-glycerol 3-phosphate + CoA (R00851, EC 2.3.1.15). Catalysed by glycerol-3-phosphate O-acyltransferase 1/2: GPAM (119153219).
(2) 1-Acyl-sn-glycerol 3-phosphate => Phosphatidate. Phosphatidate + CoA <=> 1-Acyl-sn-glycerol 3-phosphate + Acyl-CoA (R02241, EC 2.3.1.51). Catalysed by lysocardiolipin and lysophospholipid acyltransferase: LCLAT1 (119155953); lysophosphatidic acid acyltransferase / lysophosphatidylinositol acyltransferase: AGPAT3 (119143006), AGPAT4 (119150366); lysophosphatidiate acyltransferase: AGPAT5 (119149655).
(3) Phosphatidate => 1,2-Diacyl-sn-glycerol. Phosphatidate + H2O <=> 1,2-Diacyl-sn-glycerol + Orthophosphate (R02239, EC 3.1.3.4). Catalysed by phospholipid phosphatase: PLPP1 (119141305), PLPP2 (119146616), PLPP3 (119155443); phosphatidate phosphatase LPIN: LPIN2 (119145636), LPIN1 (119149642), LPIN3 (119155057); diacylglycerol diphosphate phosphatase / phosphatidate phosphatase: PLPP5 (119140447), PLPP4 (119153960).
(4) 1,2-Diacyl-sn-glycerol => Triacylglycerol. Triacylglycerol + CoA <=> 1,2-Diacyl-sn-glycerol + Acyl-CoA (R02251, EC 2.3.1.20). Catalysed by diacylglycerol O-acyltransferase 2: DGAT2 (119143469), 119157205.

Reaction sequence 2 (genes listed for only part of it)
(1) Triacylglycerol => 1,2-Diacyl-sn-glycerol. Triacylglycerol + H2O <=> 1,2-Diacyl-sn-glycerol + Fatty acid (R02250, EC 3.1.1.3). Catalysed by bile salt-stimulated lipase: CEL (119153917); patatin-like phospholipase domain-containing protein 2: PNPLA2 (119154562); endothelial lipase: 119140753, LIPG (119141650).
(2) 1,2-Diacyl-sn-glycerol => 1-Acylglycerol. 1,2-Diacyl-sn-glycerol + H2O <=> 1-Acylglycerol + Fatty acid (R02687, EC 3.1.1.3). Catalysed by bile salt-stimulated lipase: CEL; patatin-like phospholipase domain-containing protein 2: PNPLA2; endothelial lipase: 119140753, LIPG.
(3) 1-Acylglycerol => Glycerol. Reaction R01351.

Further reactions
Glycerol => sn-Glycerol 3-phosphate. ATP + Glycerol <=> ADP + sn-Glycerol 3-phosphate (R00847, EC 2.7.1.30). Catalysed by glycerol kinase: GK (119143124).
1-Acylglycerol => 1,2-Diacyl-sn-glycerol. Acyl-CoA + 1-Acylglycerol <=> CoA + 1,2-Diacyl-sn-glycerol (R03755, EC 2.3.1.22). Catalysed by 2-acylglycerol O-acyltransferase 2: MOGAT2 (119143150); 2-acylglycerol O-acyltransferase 1: MOGAT1 (119156641).
1,2-Diacyl-sn-glycerol => Phosphatidate. ATP + 1,2-Diacyl-sn-glycerol <=> ADP + Phosphatidate (R02240, EC 2.7.1.107). Catalysed by diacylglycerol kinase (ATP): DGKQ (119141240), DGKH (119143176), DGKB (119147746), DGKI (119149091), DGKZ (119151345), 119156473, DGKE (119156515), DGKD (119156687), 119157425.
Digalactosyl-diacylglycerol => 1,2-Diacyl-3-beta-D-galactosyl-sn-glycerol. Digalactosyl-diacylglycerol + H2O <=> 1,2-Diacyl-3-beta-D-galactosyl-sn-glycerol + D-Galactose (R04470, EC 3.2.1.22). Catalysed by alpha-galactosidase: GLA (119157365).
1-Acylglycerol => 1,2-Diacyl-sn-glycerol. 2,3-Dehydroacyl-CoA + 1-Acylglycerol <=> CoA + 1,2-Diacyl-sn-glycerol (R03756, EC 2.3.1.22). Catalysed by 2-acylglycerol O-acyltransferase 2: MOGAT2; 2-acylglycerol O-acyltransferase 1: MOGAT1.
Glycerone => Glycerone phosphate. ATP + Glycerone <=> ADP + Glycerone phosphate (R01011, EC 2.7.1.29). Catalysed by triose/dihydroxyacetone kinase / FAD-AMP lyase (cyclizing): TKFC (119154354).
D-Glyceraldehyde <=> D-Glycerate. D-Glyceraldehyde + NAD+ + H2O <=> D-Glycerate + NADH + H+ (R01752, EC 1.2.1.3). Catalysed by aldehyde dehydrogenase family 9 member A1: ALDH9A1 (119155561); aldehyde dehydrogenase family 7 member A1: ALDH7A1 (119141244).
D-Glycerate => 2-Phospho-D-glycerate. D-Glycerate + ATP <=> 2-Phospho-D-glycerate + ADP (R08572, EC 2.7.1.165). Catalysed by glycerate 2-kinase: GLYCTK (119145861).
Glycerol <=> D-Glyceraldehyde. Glycerol + NADP+ <=> D-Glyceraldehyde + NADPH + H+ (R01041, EC 1.1.1.2). Catalysed by alcohol dehydrogenase (NADP+): AKR1A1 (119155381).

This pathway is Glycerolipid metabolism - Falco rusticolus (gyrfalcon).
KEGG pathway frs00561
Class: Metabolism > Lipid metabolism

Modules complete in this genome
Triacylglycerol biosynthesis (M00089)
